Sphingolipid metabolism - Tunturiibacter psychrotolerans
KEGG pathway tpsc00600
Organism: Tunturiibacter psychrotolerans (Prokaryotes > Bacteria > Acidobacteriota > Tunturiibacter)
The steps and any description are KEGG's general ones. This genome's genes are matched to them by orthology.
Only part of this genome's gene assignments is listed here.
Class: Metabolism > Lipid metabolism

Reactions:
  Lactosylceramide => Glucosylceramide. Lactosylceramide + H2O <=> Glucosylceramide + D-Galactose (R03355, EC 3.2.1.23). Catalysed by beta-galactosidase: RBB77_01440.
